# Terpenoid backbone biosynthesis - Janthinobacterium aestuarii
KEGG pathway jae00900
Organism: Janthinobacterium aestuarii (Prokaryotes > Bacteria > Betaproteobacteria > Janthinobacterium)
Derived from the reference map by orthology, which does not show that the pathway is active here.
Only part of this genome's gene assignments is listed here.
Class: Metabolism > Metabolism of terpenoids and polyketides

C5 isoprenoid biosynthesis, non-mevalonate pathway (module M00096, partly present):
1) D-Glyceraldehyde 3-phosphate + Pyruvate <=> 1-Deoxy-D-xylulose 5-phosphate. Pyruvate + D-Glyceraldehyde 3-phosphate <=> 1-Deoxy-D-xylulose 5-phosphate + CO2 (R05636, EC 2.2.1.7). Catalysed by 1-deoxy-D-xylulose-5-phosphate synthase: dxs (OPV09_05475).
2) 1-Deoxy-D-xylulose 5-phosphate => 2-C-Methyl-D-erythritol 4-phosphate. 2-C-Methyl-D-erythritol 4-phosphate + NADP+ <=> 1-Deoxy-D-xylulose 5-phosphate + NADPH + H+ (R05688, EC 1.1.1.267). Catalysed by 1-deoxy-D-xylulose-5-phosphate reductoisomerase: ispC (OPV09_13295).
3) 2-C-Methyl-D-erythritol 4-phosphate => 4-(Cytidine 5'-diphospho)-2-C-methyl-D-erythritol. Reaction R05633.
4) 4-(Cytidine 5'-diphospho)-2-C-methyl-D-erythritol => 2-Phospho-4-(cytidine 5'-diphospho)-2-C-methyl-D-erythritol. 4-(Cytidine 5'-diphospho)-2-C-methyl-D-erythritol + ATP <=> 2-Phospho-4-(cytidine 5'-diphospho)-2-C-methyl-D-erythritol + ADP (R05634, EC 2.7.1.148). Catalysed by 4-diphosphocytidyl-2-C-methyl-D-erythritol kinase: ispE (OPV09_03745).
5) 2-Phospho-4-(cytidine 5'-diphospho)-2-C-methyl-D-erythritol => 2-C-Methyl-D-erythritol 2,4-cyclodiphosphate. 2-Phospho-4-(cytidine 5'-diphospho)-2-C-methyl-D-erythritol <=> 2-C-Methyl-D-erythritol 2,4-cyclodiphosphate + CMP (R05637, EC 4.6.1.12). Catalysed by 2-C-methyl-D-erythritol 2,4-cyclodiphosphate synthase: ispF (OPV09_21015).
6) 2-C-Methyl-D-erythritol 2,4-cyclodiphosphate => 1-Hydroxy-2-methyl-2-butenyl 4-diphosphate. 2-C-Methyl-D-erythritol 2,4-cyclodiphosphate + 2 Reduced ferredoxin <=> 1-Hydroxy-2-methyl-2-butenyl 4-diphosphate + H2O + 2 Oxidized ferredoxin (R08689, EC 1.17.7.1). Catalysed by (E)-4-hydroxy-3-methylbut-2-enyl-diphosphate synthase: ispG (OPV09_21705). Alternatively: 1-Hydroxy-2-methyl-2-butenyl 4-diphosphate + H2O + Oxidized flavodoxin <=> 2-C-Methyl-D-erythritol 2,4-cyclodiphosphate + Reduced flavodoxin (R10859, EC 1.17.7.3). Catalysed by (E)-4-hydroxy-3-methylbut-2-enyl-diphosphate synthase: ispG.
7) 1-Hydroxy-2-methyl-2-butenyl 4-diphosphate => Isopentenyl diphosphate. 1-Hydroxy-2-methyl-2-butenyl 4-diphosphate + 2 Reduced ferredoxin + 2 H+ <=> Isopentenyl diphosphate + 2 Oxidized ferredoxin + H2O (R05884, EC 1.17.7.4). Catalysed by 4-hydroxy-3-methylbut-2-en-1-yl diphosphate reductase: ispH (OPV09_24050).
8) Isopentenyl diphosphate <=> Dimethylallyl diphosphate. Reaction R01123.

C10-C20 isoprenoid biosynthesis, bacteria (module M00364, partly present):
1) Dimethylallyl diphosphate + Isopentenyl diphosphate => Geranyl diphosphate. Dimethylallyl diphosphate + Isopentenyl diphosphate <=> Diphosphate + Geranyl diphosphate (R01658, EC 2.5.1.1). Catalysed by farnesyl diphosphate synthase: OPV09_05470.
2) Geranyl diphosphate + Isopentenyl diphosphate => trans,trans-Farnesyl diphosphate. Geranyl diphosphate + Isopentenyl diphosphate <=> Diphosphate + trans,trans-Farnesyl diphosphate (R02003, EC 2.5.1.10). Catalysed by farnesyl diphosphate synthase: OPV09_05470.
3) trans,trans-Farnesyl diphosphate + Isopentenyl diphosphate => Geranylgeranyl diphosphate. Reaction R02061.

Further reactions:
Acetyl-CoA <=> Acetoacetyl-CoA. 2 Acetyl-CoA <=> CoA + Acetoacetyl-CoA (R00238, EC 2.3.1.9). Catalysed by acetyl-CoA C-acetyltransferase: OPV09_00740.
1-Hydroxy-2-methyl-2-butenyl 4-diphosphate => Dimethylallyl diphosphate. Dimethylallyl diphosphate + 2 Oxidized ferredoxin + H2O <=> 1-Hydroxy-2-methyl-2-butenyl 4-diphosphate + 2 Reduced ferredoxin + 2 H+ (R08210, EC 1.17.7.4). Catalysed by 4-hydroxy-3-methylbut-2-en-1-yl diphosphate reductase: ispH.
trans,trans-Farnesyl diphosphate => di-trans,poly-cis-Undecaprenyl diphosphate. trans,trans-Farnesyl diphosphate + 8 Isopentenyl diphosphate <=> di-trans,poly-cis-Undecaprenyl diphosphate + 8 Diphosphate (R06447, EC 2.5.1.31). Catalysed by undecaprenyl diphosphate synthase: uppS (OPV09_13285).
trans,trans-Farnesyl diphosphate => all-trans-Octaprenyl diphosphate. trans,trans-Farnesyl diphosphate + 5 Isopentenyl diphosphate <=> all-trans-Octaprenyl diphosphate + 5 Diphosphate (R09248, EC 2.5.1.90). Catalysed by octaprenyl-diphosphate synthase: ispB (OPV09_06625).
